L-tyrosine biosynthesis in Scandinavium goeteborgense

Class: Amino-acid biosynthesis. Proteins placed by automatic annotation (unreviewed entries).

Sub-pathway: (4-hydroxyphenyl)pyruvate from prephenate (NAD(+) route)
Step 1 of 1: prephenate dehydrogenase (EC 1.3.1.12); chorismate mutase (EC 5.4.99.5). Genes: EC847_1059 (A0A4R6EKS2)
  prephenate + NAD(+) = 3-(4-hydroxyphenyl)pyruvate + CO2 + NADH [RHEA:13869]
  chorismate = prephenate [RHEA:13897]
